EMBL GEMs Xenorhabdus japonica DSM 16522: Alternate Carbon Metabolism
Organism: Xenorhabdus japonica DSM 16522
94 reactions and 78 genes.
The model file names no subsystems; reactions are grouped by the subsystem or pathway that their identifiers have in BiGG, VMH, KEGG or MetaCyc, so a group may be only a fragment of its pathway.

- H2O + 2-Hydroxyhepta-2-4-dienedioate -> 2,4-Dihydroxyhept-2-enedioate in the cytosol. 2hh24dd hydratase, encoded by WP_092517930.1.
- 2,4-Dihydroxyhept-2-enedioate -> Pyruvate + Succinic semialdehyde in the cytosol. 2,4-dihydroxyhept-2-ene-1,7-dioic acid aldolase (EC 4.1.2.52), encoded by WP_092517932.1.
- Methylisocitrate <-> Pyruvate + Succinate in the cytosol. Methylisocitrate lyase (EC 4.1.3.30), encoded by WP_092519175.1.
- 3-hydroxycinnamic acid + H+ + NADH + O2 -> 2,3-dihydroxicinnamic acid + H2O + NAD+ in the cytosol. 3-hydroxycinnamate hydroxylase (EC 1.14.13.127), no gene assigned.
- 2,3-dihydroxicinnamic acid + O2 -> H+ + 2-hydroxy-6-ketononatrienedioate in the cytosol. 2,3-dihydroxycinnamate 1,2-dioxygenase (EC 1.13.11.16), no gene assigned.
- H2O + 2-hydroxy-6-ketononatrienedioate -> Fumarate + H+ + 2-Oxopent-4-enoate in the cytosol. 2-hydroxy-6-ketononotrienedioate hydrolase (EC 3.7.1.14), encoded by WP_092518174.1.
- H2O + 2-Oxopent-4-enoate -> 4-Hydroxy-2-oxopentanoate in the cytosol. 2-oxopent-4-enoate hydratase (EC 4.2.1.80), encoded by WP_092517930.1.
- 5-Dehydro-D-gluconate + H+ + NADPH <-> D-Gluconate + NADP+ in the cytosol. 5-dehydro-D-gluconate reductase (EC 1.1.1.69), encoded by WP_092519485.1.
- D-Ribulose 5-phosphate <-> D-Arabinose 5-phosphate in the cytosol. Arabinose-5-phosphate isomerase (EC 5.3.1.13), encoded by WP_092518294.1.
- 1,4-alpha-D-glucan -> Maltohexaose in the cytosol. Alpha-amylase, no gene assigned.
- Maltose + Maltohexaose -> D-Glucose + Maltoheptaose in the cytosol. Amylomaltase (maltohexaose) (EC 2.4.1.25), encoded by WP_092519809.1.
- Maltoheptaose + Phosphate <-> D-Glucose 1-phosphate + Maltohexaose in the cytosol. Maltodextrin phosphorylase (maltoheptaose) (EC 2.4.1.1), encoded by WP_092519810.1.
- Maltopentaose + Phosphate <-> D-Glucose 1-phosphate + Maltotetraose in the cytosol. Maltodextrin phosphorylase (maltopentaose) (EC 2.4.1.1), encoded by WP_092519810.1.
- Maltohexaose + Phosphate <-> D-Glucose 1-phosphate + Maltopentaose in the cytosol. Maltodextrin phosphorylase (maltohexaose) (EC 2.4.1.1), encoded by WP_092519810.1.
- D-Glucose 1-phosphate <-> D-Glucose 6-phosphate in the cytosol. Phosphoglucomutase (EC 5.4.2.5), encoded by WP_092518044.1 or WP_092519814.1.
- Maltose + Maltopentaose -> D-Glucose + Maltohexaose in the cytosol. Amylomaltase (maltopentaose) (EC 2.4.1.25), encoded by WP_092519809.1.
- Maltose + Maltotetraose -> D-Glucose + Maltopentaose in the cytosol. Amylomaltase (maltotetraose) (EC 2.4.1.25), encoded by WP_092519809.1.
- H2O + Maltotetraose -> D-Glucose + Maltotriose in the cytosol. Maltodextrin glucosidase (maltotetraose), no gene assigned.
- Maltose + Maltotriose -> D-Glucose + Maltotetraose in the cytosol. Amylomaltase (maltotriose) (EC 2.4.1.25), encoded by WP_092519809.1.
- H2O + Maltotriose -> D-Glucose + Maltose in the cytosol. Maltodextrin glucosidase (maltotriose) (EC 3.2.1.20), no gene assigned.
- N-acetylmuramate 6-phosphate + H2O -> N-Acetyl-D-glucosamine 6-phosphate + D-Lactate in the cytosol. N-acetylmuramate 6-phosphate hydrolase (EC 4.2.1.126), encoded by WP_092519494.1.
- N-Acetyl-D-glucosamine 6-phosphate + H2O -> Acetate + D-Glucosamine 6-phosphate in the cytosol. N-acetylglucosamine-6-phosphate deacetylase (EC 3.5.1.25), encoded by WP_092518107.1.
- D-Glucosamine 6-phosphate + H2O -> D-Fructose 6-phosphate + Ammonium in the cytosol. Glucosamine-6-phosphate deaminase (EC 3.5.99.6), encoded by WP_092518105.1.
- D-Mannose 6-phosphate <-> D-Fructose 6-phosphate in the cytosol. Mannose-6-phosphate isomerase (EC 5.3.1.8), encoded by WP_092518584.1.
- N-Acetyl-D-mannosamine 6-phosphate <-> N-Acetyl-D-glucosamine 6-phosphate in the cytosol. N-acetylmannosamine 6-phosphate epimerase (EC 5.1.3.9), no gene assigned.
- N-Acetylneuraminate -> N-Acetyl-D-mannosamine + Pyruvate in the cytosol. N-Acetylneuraminate lyase (EC 4.1.3.3), no gene assigned.
- N-Acetyl-D-mannosamine + ATP -> N-Acetyl-D-mannosamine 6-phosphate + ADP + H+ in the cytosol. N-acetyl-D-mannosamine kinase (EC 2.7.1.60), no gene assigned.
- D-Glyceraldehyde + H+ + NADH <-> Glycerol + NAD+ in the cytosol. Alcohol dehydrogenase (glycerol) (EC 1.1.1.72), encoded by WP_092519306.1.
- Glycerol + NAD+ -> Dihydroxyacetone + H+ + NADH in the cytosol. Glycerol dehydrogenase (EC 1.1.1.6), encoded by WP_092518402.1.
- ATP + Glycerol -> ADP + Glycerol 3-phosphate + H+ in the cytosol. Glycerol kinase (EC 2.7.1.30), encoded by WP_092520250.1.
- Glycerol 3-phosphate + NADP+ <-> Dihydroxyacetone phosphate + H+ + NADPH in the cytosol. Glycerol-3-phosphate dehydrogenase (NADP) (EC 1.1.1.94), encoded by WP_092521099.1.
- D-Tagatose 1,6-biphosphate <-> Dihydroxyacetone phosphate + Glyceraldehyde 3-phosphate in the cytosol. Tagatose-bisphosphate aldolase (EC 4.1.2.40), no gene assigned.
- Glycerol 3-phosphate + H2O -> Glycerol + Phosphate in the cytosol. Glycerol-3-phosphatase (EC 3.1.3.21), encoded by WP_092518671.1.
- NAD+ + Butanol <-> Butanal + H+ + NADH in the cytosol. Alcohol dehydrogenase (butanol) (EC 1.1.1, 1.1.1.-), encoded by WP_092517388.1.
- H2O + NAD+ + Phenylacetaldehyde <-> 2 H+ + NADH + Phenylacetic acid in the cytosol. Aldehyde dehydrogenase (phenylacetaldehyde, NAD) (EC 1.2.1.5), encoded by WP_092517216.1.
- ATP + CoA + Phenylacetic acid -> AMP + Phenylacetyl-CoA + Diphosphate in the cytosol. Phenylacetate-CoA ligase (EC 6.2.1.30), encoded by WP_092519439.1 or WP_092519757.1 or WP_092520063.1.
- H+ + NADPH + O2 + Phenylacetyl-CoA -> H2O + NADP+ + Ring 1,2-epoxyphenylacetyl-CoA in the cytosol. Ring 1,2-phenylacetyl-CoA epoxidase (NADPH), encoded by WP_092519747.1 and WP_092519749.1 and WP_092519750.1 and WP_092519751.1 and WP_092519764.1.
- Ring 1,2-epoxyphenylacetyl-CoA <-> 2-oxepin-2(3H)-ylideneacetyl-CoA in the cytosol. Ring 1,2-epoxyphenylacetyl-CoA isomerase (oxepin-CoA forming), encoded by WP_092519753.1.
- 2-oxepin-2(3H)-ylideneacetyl-CoA + 2 H2O + NADP+ -> 3-oxo-5,6-dehydrosuberyl-CoA + 2 H+ + NADPH in the cytosol. Oxepin-CoA hydrolase/ 3-oxo-5,6-dehydrosuberyl-CoA semialdehyde dehydrogenase (NADP+), encoded by WP_092519746.1.
- 3-oxo-5,6-dehydrosuberyl-CoA + CoA -> 2,3-dehydroadipyl-CoA + Acetyl-CoA in the cytosol. 3-oxo-5,6-dehydrosuberyl-CoA thiolase (EC 2.3.1.223), encoded by WP_092519753.1 and WP_092519756.1.
- 2,3-dehydroadipyl-CoA + H2O <-> (3S)-3-Hydroxyadipyl-CoA in the cytosol. 2,3-dehydroadipyl-CoA hydratase (EC 4.2.1.17), encoded by WP_092519752.1 or WP_092519893.1 or WP_092520887.1.
- (3S)-3-Hydroxyadipyl-CoA + NAD+ <-> H+ + NADH + 3-Oxoadipyl-CoA in the cytosol. 3-hydroxyadipyl-CoA dehydrogenase (NAD+) (EC 1.1.1.35), encoded by WP_092519754.1.
- D Arabinose <-> D-Ribulose in the cytosol. L-fucose isomerase (EC 5.3.1.3), encoded by WP_092518839.1.
- H2O + Cyclic diguanosine monophosphate -> H+ + 5-Phosphoguanylyl(3->5)guanosine in the cytosol. 3,5-cyclic-nucleotide phosphodiesterase, encoded by WP_092517161.1 or WP_092520238.1 or WP_092520308.1.
- Cytidine + H2O -> Cytosine + D-Ribose in the cytosol. Cytidine hydrolase (EC 3.2.2.8), encoded by WP_092517212.1.
- ATP + D-Ribose -> ADP + H+ + Alpha-D-Ribose 5-phosphate in the cytosol. Ribokinase (EC 2.7.1.15), encoded by WP_092519260.1 or WP_092521555.1.
- Alpha-D-Ribose 1-phosphate <-> Alpha-D-Ribose 5-phosphate in the cytosol. Phosphopentomutase (EC 5.4.2, 5.4.2.2, 5.4.2.7), encoded by WP_092517237.1.
- Diacetylchitobiose-6-phosphate + H2O -> N-Acetyl-D-glucosamine + N-Acetyl-D-glucosamine 6-phosphate in the cytosol. Diacetylchitobiose-6-phosphate hydrolase, no gene assigned.
- D-tartrate -> H2O + Oxaloacetate in the cytosol. D(-)-tartrate dehydratase (EC 4.2.1.81), encoded by WP_092518792.1.
- H2O + Oxaloacetate + Propanoyl-CoA -> 2-Methylcitrate + CoA + H+ in the cytosol. 2-methylcitrate synthase (EC 2.3.3.5), encoded by WP_092519174.1.
- 2-Methylcitrate -> Cis-2-Methylaconitate + H2O in the cytosol. 2-methylcitrate dehydratase (EC 4.2.1.79), encoded by WP_092519173.1.
- Cis-2-Methylaconitate + H2O <-> Methylisocitrate in the cytosol. 2-methylisocitrate dehydratase (EC 4.2.1.99), encoded by WP_092518529.1 or WP_092519972.1.
- Butanoyl-CoA + FAD + H2O + NAD+ -> Acetoacetyl-CoA + FADH2 + H+ + NADH in the cytosol. Fatty acid oxidation (Butanoyl-CoA ), encoded by WP_092517094.1 and WP_092519893.1.
- H2O + Sucrose 6-phosphate -> D-Fructose + D-Glucose 6-phosphate in the cytosol. Beta-fructofuranosidase (EC 3.2.1.26), encoded by WP_092519144.1.
- ATP + D-Fructose -> ADP + D-Fructose 6-phosphate + H+ in the cytosol. Hexokinase (D-fructose:ATP) (EC 2.7.1.4), encoded by WP_092517059.1.
- ATP + D-Fructose 1-phosphate -> ADP + D-Fructose 1,6-bisphosphate + H+ in the cytosol. Fructose-1-phosphate kinase (EC 2.7.1.56), encoded by WP_092519664.1.
- Glycerol 2-phosphate + H2O -> Glycerol + Phosphate in the cytosol. Glycerol-2-phosphate phosphatase (EC 3.1.3.19), encoded by WP_092519090.1.
- Glycerol 2-phosphate + H2O -> Glycerol + Phosphate in the periplasm. Glycerol 2-phosphate phosphatase (periplasmic) (EC 3.1.3.19), encoded by WP_092518939.1.
- Beta D-Galactose -> D-Galactose in the periplasm. Aldose-1-epimerase (EC 5.1.3.3), no gene assigned.
- Galactitol 1-phosphate + NAD+ <-> H+ + NADH + D-Tagatose 6-phosphate in the cytosol. Galactitol-1-phosphate dehydrogenase (EC 1.1.1.251, 1.1.1.), encoded by WP_092517567.1.
- ATP + D-Tagatose 6-phosphate -> ADP + H+ + D-Tagatose 1,6-biphosphate in the cytosol. Phosphofructokinase (EC 2.7.1.56), encoded by WP_092519664.1 or WP_092520288.1.
- D-Glucuronate <-> D-Fructuronate in the cytosol. Glucuronate isomerase (D-glucuronate) (EC 5.3.1.12), encoded by WP_092520082.1.
- D-Mannonate + NAD+ <-> D-Fructuronate + H+ + NADH in the cytosol. Mannonate oxidoreductase (EC 1.1.1.57), encoded by WP_092520084.1.
- D-Galacturonate <-> D-Tagaturonate in the cytosol. Glucuronate isomerase (D-galacturonate) (EC 5.3.1.12), encoded by WP_092520082.1.
- Hydroxypyruvate <-> 2-Hydroxy-3-oxopropanoate in the cytosol. Hydroxypyruvate isomerase (EC 5.3.1.22), encoded by WP_092519875.1.
- 2-Hydroxy-3-oxopropanoate + H+ + NADH <-> (R)-Glycerate + NAD+ in the cytosol. Tartronate semialdehyde reductase (EC 1.1.1.60), no gene assigned.
- H+ + Hydroxypyruvate + NADH -> (R)-Glycerate + NAD+ in the cytosol. Hydroxypyruvate reductase (NADH) (EC 1.1.1.81), encoded by WP_092519699.1.
- H+ + Hydroxypyruvate + NADPH -> (R)-Glycerate + NADP+ in the cytosol. Hydroxypyruvate reductase (NADPH) (EC 1.1.1.81), encoded by WP_092519699.1.
- Myo-Inositol + NADP+ <-> H+ + NADPH + 2-Inosose in the cytosol. Ketoinositol reductase, encoded by WP_092517899.1.
- H2O + L-Lactaldehyde + NAD+ -> 2 H+ + L-Lactate + NADH in the cytosol. Lactaldehyde dehydrogenase (EC 1.2.1.22), encoded by WP_092518471.1 or WP_092519306.1.
- H+ + L-Lactaldehyde + NADH <-> (S)-Propane-1,2-diol + NAD+ in the cytosol. Lacaldehyde reductase (S-propane-1,2-diol forming) (EC 1.1.1.77), encoded by WP_092517388.1.
- H2O + 2(alpha-D-Mannosyl-6-phosphate)-D-glycerate -> (R)-Glycerate + D-Mannose 6-phosphate in the cytosol. 2-O-alpha-mannosyl-6-phosphate-D-glycerate hydrolase (EC 3.2.1.170), no gene assigned.
- D-Mannonate -> 2-Dehydro-3-deoxy-D-gluconate + H2O in the cytosol. D-mannonate hydrolyase (EC 4.2.1.8), encoded by WP_092520084.1.
- 2-Dehydro-3-deoxy-D-gluconate + ATP -> 2-Dehydro-3-deoxy-D-gluconate 6-phosphate + ADP + H+ in the cytosol. 2-dehydro-3-deoxygluconokinase (EC 2.7.1.45), encoded by WP_092520080.1.
- 2-Oxobutanoate + CoA -> Formate + Propanoyl-CoA in the cytosol. 2-Oxobutanoate formate lyase (EC 2.3.1.54), encoded by WP_092519197.1 or (WP_092518902.1 and WP_092518904.1) or (WP_092518902.1 and WP_092518904.1 and WP_092519197.1).
- Phosphate + Propanoyl-CoA -> CoA + Propanoyl phosphate in the cytosol. Phosphate acetyltransferase (EC 2.3.1.8), encoded by WP_092518663.1.
- ADP + Propanoyl phosphate <-> ATP + Propionate (n-C3:0) in the cytosol. Propionate kinase (EC 2.7.2.15), no gene assigned.
- ATP + CoA + Propionate (n-C3:0) -> ADP + Phosphate + Propanoyl-CoA in the cytosol. Acetate-CoA ligase (ADP-forming) (EC 6.2.1.13), encoded by WP_092519172.1 or WP_092519416.1.
- 2-Phosphoglycolate + H2O -> Glycolate + Phosphate in the cytosol. Phosphoglycolate phosphatase (EC 3.1.3.18), encoded by WP_092516737.1 or WP_092517426.1 or WP_092519420.1.
- 2-Deoxy-D-ribose 1-phosphate <-> 2-Deoxy-D-ribose 5-phosphate in the cytosol. Phosphopentomutase 2 (deoxyribose) (EC 5.4.2.7), encoded by WP_092517237.1.
- 2-Deoxy-D-ribose 5-phosphate -> Acetaldehyde + Glyceraldehyde 3-phosphate in the cytosol. Deoxyribose-phosphate aldolase (EC 4.1.2.4), encoded by WP_092517233.1.
- Acetaldehyde + H2O + NAD+ -> Acetate + 2 H+ + NADH in the cytosol. Aldehyde dehydrogenase (acetaldehyde, NAD) (EC 1.2.1.5), encoded by WP_092517216.1.
- H2O + Alpha-D-Ribose 5-phosphate -> Phosphate + D-Ribose in the periplasm. Ribose 5-phosphate phosphatase, encoded by WP_092518939.1.
- H2O + Sucrose -> D-Fructose + D-Glucose in the cytosol. Sucrose hydrolyzing enzyme (EC 3.2.1.48), encoded by WP_092519144.1.
- H2O + Alpha,alpha'-Trehalose 6-phosphate -> D-Glucose 6-phosphate + D-Glucose in the cytosol. Trehalose-6-phosphate hydrolase (EC 3.2.1.93), encoded by WP_092521386.1.
- H2O + UDP-N-acetyl-D-galactosamine -> N-Acetyl-D-galactosamine 1-phosphate + 2 H+ + UMP in the periplasm. UDP-N-acetyl-D-galactosamine pyrophosphohydrolase (periplasm) (EC 3.6.1.45), encoded by WP_092517027.1.
- H2O + UDP-N-acetyl-D-glucosamine -> N-Acetyl-D-glucosamine 1-phosphate + 2 H+ + UMP in the periplasm. UDP-N-acetyl-D-glucosamine pyrophosphohydrolase (periplasm) (EC 3.6.1.45), encoded by WP_092517027.1.
- UDPglucose <-> UDPgalactose in the cytosol. UDPglucose 4-epimerase (EC 5.1.3.2), encoded by WP_092519519.1.
- H2O + UDPgalactose -> Alpha-D-Galactose 1-phosphate + 2 H+ + UMP in the periplasm. UDPgalactose pyrophosphohydrolase (EC 3.6.1.45), encoded by WP_092517027.1.
- H2O + UDPglucose -> D-Glucose 1-phosphate + 2 H+ + UMP in the periplasm. UDPglucose pyrophosphohydrolase (EC 3.6.1.9), encoded by WP_092517027.1.
- H2O + UDP-D-glucuronate -> D-Glucuronate 1-phosphate + 2 H+ + UMP in the periplasm. UDP-D-glucuronate pyrophosphohydrolase (periplasm), encoded by WP_092517027.1.
- H2O + Uridine -> D-Ribose + Uracil in the cytosol. Uridine hydrolase (EC 3.2.2.3), encoded by WP_092517212.1.
- D-Xylose <-> D-Xylulose in the cytosol. Xylose isomerase (EC 5.3.1.5), no gene assigned.
- ATP + D-Xylulose -> ADP + H+ + D-Xylulose 5-phosphate in the cytosol. Xylulokinase (EC 2.7.1.17), encoded by WP_092519472.1.

Genes: WP_092517930.1, WP_092519485.1, WP_092518294.1, WP_092519172.1, WP_092519416.1, WP_092519494.1, WP_092518107.1, WP_092519306.1, WP_092517388.1, WP_092517216.1, WP_092519809.1, WP_092518839.1, WP_092517161.1, WP_092520238.1, WP_092520308.1, WP_092517212.1, WP_092520080.1, WP_092519752.1, WP_092519893.1, WP_092520887.1, WP_092517932.1, WP_092517233.1, WP_092518792.1, WP_092517094.1, WP_092519144.1, WP_092519664.1, WP_092519090.1, WP_092518939.1, WP_092521099.1, WP_092518671.1, WP_092518105.1, WP_092517567.1, WP_092518402.1, WP_092520250.1, WP_092520082.1, WP_092519754.1, WP_092517059.1, WP_092518174.1, WP_092519875.1, WP_092519699.1, WP_092517899.1, WP_092518471.1, WP_092518584.1, WP_092520084.1, WP_092519173.1, WP_092519175.1, WP_092519174.1, WP_092518529.1, WP_092519972.1, WP_092519810.1, WP_092519197.1, WP_092518902.1, WP_092518904.1, WP_092519746.1, WP_092519753.1, WP_092519756.1, WP_092519747.1, WP_092519749.1, WP_092519750.1, WP_092519751.1, WP_092519764.1, WP_092519439.1, WP_092519757.1, WP_092520063.1, WP_092520288.1, WP_092516737.1, WP_092517426.1, WP_092519420.1, WP_092518044.1, WP_092519814.1, WP_092517237.1, WP_092518663.1, WP_092519260.1, WP_092521555.1, WP_092521386.1, WP_092517027.1, WP_092519519.1, WP_092519472.1